Organism: Paramesorhizobium deserti. Proteins placed by automatic annotation (unreviewed entries).

Member: anhydro-N-acetylmuramic acid kinase (EC 2.7.1.170). Genes: anmK (ATN84_07820, A0A135HVS4)
  1,6-anhydro-N-acetyl-beta-muramate + ATP + H2O = N-acetyl-D-muramate 6-phosphate + ADP + H(+) [RHEA:24952]

Pathway: peptidoglycan recycling (cell wall biogenesis) in Paramesorhizobium deserti.
